EMBL GEMs Bacillus ginsengihumi J57: Aromatic Acid Breakdown
Organism: Bacillus ginsengihumi J57
3 reactions and 2 genes.
The model file names no subsystems; reactions are grouped by the subsystem or pathway that their identifiers have in BiGG, VMH, KEGG or MetaCyc, so a group may be only a fragment of its pathway.

reaction | equation | compartment | EC | gene rule | PMID
3HOXPACt2pp: HPA permease | H+ [periplasm] + 3 Hydroxyphenylacetic acid [periplasm] -> H+ [cytosol] + 3 Hydroxyphenylacetic acid [cytosol] | several | - | WP_025727208.1 | -
3HPAOX: HPA monooxygenase | H+ + NADH + O2 + 3 Hydroxyphenylacetic acid -> H2O + NAD+ + 3-4-Dihydroxyphenylacetate | cytosol | 1.14.14.9 | - | -
PACt1: Phenylacetic acid transport via outer membrane porin | Phenylacetic acid [extracellular space] <-> Phenylacetic acid [periplasm] | several | - | G4D61_RS03230 | -

Genes: WP_025727208.1, G4D61_RS03230